Cysteine and methionine metabolism in Nitratiruptor sp. SB155-2
Subsystem of KBase model GCF_000010325.1, a genome-scale metabolic model of Nitratiruptor sp. SB155-2. It holds 13 reactions and 13 genes.
The model file names no subsystems; reactions are grouped by the subsystem or pathway that their identifiers have in BiGG, VMH, KEGG or MetaCyc, so a group may be only a fragment of its pathway.

- Acetyl-CoA + L-Serine -> CoA + O-Acetyl-L-serine in the cytosol. acetyl-CoA:L-serine O-acetyltransferase (EC 2.3.1.30), encoded by NIS_RS04445.
- H2S + O-Acetyl-L-serine -> Acetate + L-Cysteine in the cytosol. O3-acetyl-L-serine:hydrogen-sulfide 2-amino-2-carboxyethyltransferase (EC 2.5.1.47, 2.5.1.65), encoded by NIS_RS07845.
- methylthioribose-1-phosphate <-> methylthioribulose-1-phosphate in the cytosol. 5-Methylthio-5-deoxy-D-ribose-1-phosphate ketol-isomerase (EC 5.3.1.23), encoded by NIS_RS05625.
- H2S + O-Succinyl-L-homoserine -> Succinate + Homocysteine in the cytosol. O4-succinyl-L-homoserine:hydrogen sulfide S-(3-amino-3-carboxypropyl)transferase (EC 2.5.1.-, 2.5.1.48), encoded by NIS_RS06840 and NIS_RS06845.
- Homocysteine + 5-Methyltetrahydropteroyltri-L-glutamate <-> L-Methionine + Tetrahydropteroyltri-L-glutamate in the cytosol. 5-Methyltetrahydropteroyltri-L-glutamate:L-homocysteine S-methyltransferase (EC 2.1.1.14), encoded by NIS_RS04810.
- H2O + ATP + L-Methionine -> Phosphate + PPi + S-Adenosyl-L-methionine + H+ in the cytosol. ATP:L-methionine S-adenosyltransferase (EC 2.5.1.6), encoded by NIS_RS05765 and NIS_RS02115.
- S-Adenosyl-L-methionine + H+ -> CO2 + S-Adenosylmethioninamine in the cytosol. S-adenosyl-L-methionine carboxy-lyase [(5-deoxy-5-adenosyl)(3-aminopropyl)methylsulfonium-forming] (EC 4.1.1.50), encoded by NIS_RS08135.
- Putrescine + S-Adenosylmethioninamine -> H+ + 5-Methylthioadenosine + Spermidine in the cytosol. S-Adenosylmethioninamine:putrescine 3-aminopropyltransferase (EC 2.5.1.16), encoded by NIS_RS00525.
- H2O + L-Methionine + trdox <-> L-Methionine S-oxide + trdrd in the cytosol. L-methionine:oxidized-thioredoxin S-oxidoreductase (EC 1.8.4.13, 1.8.4.14), encoded by NIS_RS06000.
- H2S2O3 + O-Acetyl-L-homoserine + trdrd -> Acetate + H+ + Sulfite + Homocysteine + trdox in the cytosol. O-acetyl-L-homoserine acetate-lyase (L-homocysteine forming), encoded by NIS_RS06840 and NIS_RS06845.
- Homocysteine + 5-Methyltetrahydrofolate <-> L-Methionine + Tetrahydrofolate in the cytosol. 5-Methyltetrahydrofolate:L-homocysteine S-methyltransferase (EC 2.1.1.13), encoded by NIS_RS03035.
- Acetyl-CoA + L-Homoserine -> CoA + O-Acetyl-L-homoserine in the cytosol. Acetyl-CoA:L-homoserine O-acetyltransferase (EC 2.3.1.31), encoded by NIS_RS06830.
- H2S + O-Acetyl-L-homoserine -> Acetate + Homocysteine in the cytosol. O-acetyl-L-homoserine:hydrogen sulfide S-(3-amino-3-carboxypropyl)transferase (EC 2.5.1.49, 4.2.99.10), encoded by NIS_RS06840 and NIS_RS06845.

Genes: NIS_RS04445, NIS_RS07845, NIS_RS05625, NIS_RS06840, NIS_RS06845, NIS_RS04810, NIS_RS05765, NIS_RS02115, NIS_RS06000, NIS_RS06830, NIS_RS03035, NIS_RS00525, NIS_RS08135